2739433.3 (emmamglass/ProbioticsAndWomensHealth): Ascorbate and aldarate metabolism
Organism: Erythrobacter mangrovi
4 reactions and 4 genes.
The model file names no subsystems; reactions are grouped by the subsystem or pathway that their identifiers have in BiGG, VMH, KEGG or MetaCyc, so a group may be only a fragment of its pathway.
The model names genes by KEGG entries, such as sfc:Spiaf_0243. These are probably homologs, not this organism's own genes.

- L-Gulonolactone + O2 → L-xylo-Hexulonolactone + H2O2 in the cytosol. L-Gulono-1,4-Lactone:Oxygen 2-Oxidoreductase (EC 1.1.3.8), encoded by sfc:Spiaf_0243.
- L-Ascorbate + H+ ⇌ L-xylo-Hexulonolactone in the cytosol. rxn00449 (EC 1.1.3.8), encoded by sfc:Spiaf_0243.
- Glucurone + 2 H2O + NAD ⇌ D-Glucarate + NADH + 3 H+ in the cytosol. D-Glucuronolactone:NAD+ oxidoreductase (EC 1.2.1.3), encoded by emv:HQR01_13790 or bxe:Bxe_A0172.
- L-Galactose 1-phosphate + H2O → L-Galactose + Phosphate in the cytosol. Rxnqt-4142 (EC 3.1.3.-, 3.1.3.93), encoded by emv:HQR01_06300.